Organism: Actinophytocola xinjiangensis. Proteins placed by automatic annotation (unreviewed entries).

Sub-pathway: L-glutamate 5-semialdehyde from L-glutamate
Step 1 of 2: glutamate 5-kinase (EC 2.7.2.11). Genes: proB (BLA60_22620, A0A7Z1AWL2)
  L-glutamate + ATP = L-glutamyl 5-phosphate + ADP [RHEA:14877]

Sub-pathway: L-proline from L-glutamate 5-semialdehyde
Step 1 of 1: pyrroline-5-carboxylate reductase (EC 1.5.1.2). Genes: proC (BLA60_28095, A0A7Z0WHU7)
  L-proline + NADP(+) = (S)-1-pyrroline-5-carboxylate + NADPH + 2 H(+) [RHEA:14109]
  L-proline + NAD(+) = (S)-1-pyrroline-5-carboxylate + NADH + 2 H(+) [RHEA:14105]

Not placed at a step:
Other members. Genes: BLA60_06135 (A0A7Z1B020)

Pathway: L-proline biosynthesis (amino-acid biosynthesis) in Actinophytocola xinjiangensis.
